Bile acid biosynthesis in Prunella fulvescens

Class: Lipid metabolism. Proteins placed by automatic annotation (unreviewed entries).

Other members. Genes: Cyp7a1 (PRUFUL_R05182, A0A7L2ZXI1)
